# Inositol phosphate metabolism - Streptococcus parauberis
KEGG pathway stk00562
Organism: Streptococcus parauberis (Prokaryotes > Bacteria > Bacilli > Streptococcus)
Genes are placed on KEGG's reference pathway by orthology. The organism may not use every step.
Class: Metabolism > Carbohydrate metabolism

[Reactions]
* 1D-myo-Inositol 3-phosphate => myo-Inositol. 1D-myo-Inositol 3-phosphate + H2O <=> myo-Inositol + Orthophosphate (R01187, EC 3.1.3.25). Catalysed by myo-inositol-1(or 4)-monophosphatase: STP_0802.
* Inositol 1-phosphate => myo-Inositol. Inositol 1-phosphate + H2O <=> myo-Inositol + Orthophosphate (R01185, EC 3.1.3.25). Catalysed by myo-inositol-1(or 4)-monophosphatase: STP_0802.
* Glycerone phosphate => D-Glyceraldehyde 3-phosphate. D-Glyceraldehyde 3-phosphate <=> Glycerone phosphate (R01015, EC 5.3.1.1). Catalysed by triosephosphate isomerase (TIM): tpiA (STP_0413).
* myo-Inositol 4-phosphate => myo-Inositol. myo-Inositol 4-phosphate + H2O <=> myo-Inositol + Orthophosphate (R01186, EC 3.1.3.25). Catalysed by myo-inositol-1(or 4)-monophosphatase: STP_0802.
* scyllo-Inositol <=> 2,4,6/3,5-Pentahydroxycyclohexanone. scyllo-Inositol + NADP+ <=> 2,4,6/3,5-Pentahydroxycyclohexanone + NADPH + H+ (R09954, EC 1.1.1.-). Catalysed by scyllo-inositol 2-dehydrogenase (NADP+): STP_0097, STP_0288.

[Compounds on the reference map, across all species]
Acetyl-CoA; D-Glucose 6-phosphate; Glycerone phosphate; D-Glyceraldehyde 3-phosphate; myo-Inositol; D-Glucuronate; 3-Oxopropanoate; D-Tagaturonate; 1,2-Diacyl-sn-glycerol; 2,4,6/3,5-Pentahydroxycyclohexanone; Inositol 1-phosphate; 1-Phosphatidyl-D-myo-inositol; Phytic acid; 1D-myo-Inositol 1,4-bisphosphate; 1D-myo-Inositol 1,3,4-trisphosphate; D-myo-Inositol 1,4,5-trisphosphate; 1D-myo-Inositol 1,3,4,5-tetrakisphosphate; 1-Phosphatidyl-1D-myo-inositol 4-phosphate; 1D-myo-Inositol 1,3,4,5,6-pentakisphosphate; myo-Inositol 4-phosphate; D-Bornesitol; L-Bornesitol; 1D-myo-Inositol 3-phosphate; D-myo-Inositol 1,3-bisphosphate; D-myo-Inositol 3,4-bisphosphate; 3D-3,5/4-Trihydroxycyclohexane-1,2-dione; 1D-myo-Inositol 1,3,4,6-tetrakisphosphate; 1D-myo-Inositol 3,4,5,6-tetrakisphosphate; 1-Phosphatidyl-1D-myo-inositol 3-phosphate; D-myo-Inositol 1,2,4,5,6-pentakisphosphate; Inositol 1,2,3,5,6-pentakisphosphate; 1-Phosphatidyl-D-myo-inositol 4,5-bisphosphate; Phosphatidylinositol-3,4,5-trisphosphate; scyllo-Inositol; 2-Deoxy-5-keto-D-gluconic acid; 2-Deoxy-5-keto-D-gluconic acid 6-phosphate; 1-Diphosinositol pentakisphosphate; 5-PP-InsP5; 1-Phosphatidyl-1D-myo-inositol 3,4-bisphosphate; 1D-myo-Inositol 1,4,5,6-tetrakisphosphate; 1-Phosphatidyl-1D-myo-inositol 3,5-bisphosphate; 1-Phosphatidyl-1D-myo-inositol 5-phosphate; 5-Deoxy-D-glucuronate; CDP-1L-myo-inositol; Bis(1L-myo-inositol)-3,1'-phosphate 1-phosphate; 1D-chiro-Inositol; 1-Keto-D-chiro-inositol; 1D-myo-Inositol 1,5-bis(diphosphate) 2,3,4,6-tetrakisphosphate; 3-Dehydro-scyllo-inosose; 5-Dehydro-L-gluconate

[Related pathways]
* Glycolysis / Gluconeogenesis; Citrate cycle (TCA cycle); Pentose and glucuronate interconversions; Glycerophospholipid metabolism
